Pathway: Acarbose and validamycin biosynthesis - Segatella baroniae
KEGG pathway sbao00525
Organism: Segatella baroniae (Prokaryotes > Bacteria > Bacteroidota > Segatella)
Projected from a reference pathway through KEGG orthologs, so not all of it need apply to this organism.
Only part of this genome's gene assignments is listed here.
Class: Metabolism > Biosynthesis of other secondary metabolites

Reactions:
  D-Glucose 1-phosphate => dTDP-glucose. dTTP + D-Glucose 1-phosphate <=> Diphosphate + dTDP-glucose (R02328, EC 2.7.7.24). Catalysed by glucose-1-phosphate thymidylyltransferase: rfbA (L6469_00805), rfbA (L6469_10965), rfbA (L6469_11275).
